Organism: Oryza sativa Japonica Group
Source: MapMan bin assignment (MapMan store resource 541)

Genes assigned to this bin (1):
- p0c497|rk2_orysj

MapMan bin: Protein biosynthesis > organelle machinery > plastidial ribosome biogenesis > large ribosomal subunit proteome > component uL2c
Identifier: 17.6.2.2.2
Parent bin: Protein biosynthesis > organelle machinery > plastidial ribosome biogenesis > large ribosomal subunit proteome
